TRNA-queuosine biosynthesis in Photorhabdus laumondii subsp. laumondii TTO1

Class: tRNA modification. Proteins placed by automatic annotation (unreviewed entries).

Member: epoxyqueuosine reductase (EC 1.17.99.6). Genes: queG (plu4586, Q7MYT6), queH (plu0512, Q7N939)
  epoxyqueuosine(34) in tRNA + AH2 = queuosine(34) in tRNA + A + H2O [RHEA:32159]
